Threonine biosynthesis in Intestinibacillus NTUH-41-i26

Genome GCF_032769475.1 (Clostridia); 2 of 3 orthologous groups present.

- ThrB, Homoserine kinase (COG0083; EC 2.7.1.39): RX717_RS08095 (WP_107630469.1, 296 aa)
  L-homoserine + ATP = O-phospho-L-homoserine + ADP + H(+)
- ThrC, Threonine synthase (COG0498; EC 4.2.3.1): RX717_RS10215 (WP_316960273.1, 497 aa)
  O-phospho-L-homoserine + H2O = L-threonine + phosphate
Not found in this genome: SrkA (COG2334)
